FMN biosynthesis in Lutibacter oceani

Class: Cofactor biosynthesis. Proteins placed by automatic annotation (unreviewed entries).

Sub-pathway: FMN from riboflavin (ATP route)
Step 1 of 1: riboflavin kinase (EC 2.7.1.26); FAD synthase (EC 2.7.7.2). Genes: BX611_0757 (A0A3D9S2D7)
  riboflavin + ATP = FMN + ADP + H(+) [RHEA:14357]
  FMN + ATP + H(+) = FAD + diphosphate [RHEA:17237]
